One subsystem of AGORA2 Staphylococcus arlettae CVD059, a genome-scale metabolic model of Staphylococcus arlettae CVD059, version 2.01: 162 reactions and 28 genes (part 2 of 2).

reaction | equation | compartment | EC | gene rule | PMID
isopentadecanoyl-1-acylglycerol-3-phosphate O-acyltransferase | 1-isopentadecanoyl-sn-glycerol 3-phosphate (13-methyl-tetradecanoyl, iso-C15) + fa3coa,Iso-C15:0 CoA Isopentadecanoyl-CoA → Coenzyme A + proton + 1,2-diisopentadecanoyl-sn-glycerol 3-phosphate (13-methyl-tetradecanoyl, iso-C15) | cytosol | 2.3.1.51 | g.25560.CDS.1410 | -
isopentadecanoyl-phosphatidate cytidylyltransferase | CTP + proton + 1,2-diisopentadecanoyl-sn-glycerol 3-phosphate (13-methyl-tetradecanoyl, iso-C15) → CDP-1,2-diisopentadecanoylglycerol (13-methyl-tetradecanoyl, iso-C15) + Diphosphate | cytosol | 2.7.7.41 | g.25560.CDS.2281 | -
isopentadecanoyl-CDPdiacylglycerolsn-glycerol-3-phosphate 3-phosphatidyltransferase | CDP-1,2-diisopentadecanoylglycerol (13-methyl-tetradecanoyl, iso-C15) + Glycerol 3-phosphate → CMP + proton + Phosphatidylglycerophosphate (13-methyltetradecanoyl, iso-C15) | cytosol | 2.7.8.5 | g.25560.CDS.2148 | -
isohexadecanoyl-glycerol-3-phosphate O-acyltransferase | Glycerol 3-phosphate + proton + fa6coa,Iso-C16:0 CoA Isohexadecanoyl-CoA → 1-isohexadecanoyl-sn-glycerol 3-phosphate (14-methyl-pentadecanoyl, iso-C16) + Coenzyme A | cytosol | 2.3.1.15 | g.25560.CDS.2289 and g.25560.CDS.2029 | -
isohexadecanoyl-1-acylglycerol-3-phosphate O-acyltransferase | 1-isohexadecanoyl-sn-glycerol 3-phosphate (14-methyl-pentadecanoyl, iso-C16) + fa6coa,Iso-C16:0 CoA Isohexadecanoyl-CoA → Coenzyme A + proton + 1,2-diisohexadecanoyl-sn-glycerol 3-phosphate (14-methyl-pentadecanoyl, iso-C16) | cytosol | 2.3.1.51 | g.25560.CDS.1410 | -
isohexadecanoyl-phosphatidate cytidylyltransferase | CTP + proton + 1,2-diisohexadecanoyl-sn-glycerol 3-phosphate (14-methyl-pentadecanoyl, iso-C16) → CDP-1,2-diisohexadecanoylglycerol (14-methyl-pentadecanoyl, iso-C16) + Diphosphate | cytosol | 2.7.7.41 | g.25560.CDS.2281 | -
isohexadecanoyl-CDPdiacylglycerolsn-glycerol-3-phosphate 3-phosphatidyltransferase | CDP-1,2-diisohexadecanoylglycerol (14-methyl-pentadecanoyl, iso-C16) + Glycerol 3-phosphate → CMP + proton + Phosphatidylglycerophosphate (14-methylpentadecanoyl, iso-C16) | cytosol | 2.7.8.5 | g.25560.CDS.2148 | -
isoheptadecanoyl-glycerol-3-phosphate O-acyltransferase | Glycerol 3-phosphate + fa11coa, Iso-C17:0 CoA Isoheptadecanoyl-CoA → 1-isoheptadecanoyl-sn-glycerol 3-phosphate (15-methyl-hexadecanoyl, iso-C17) + Coenzyme A | cytosol | 2.3.1.15 | g.25560.CDS.2289 and g.25560.CDS.2029 | -
isoheptadecanoyl-1-acylglycerol-3-phosphate O-acyltransferase | 1-isoheptadecanoyl-sn-glycerol 3-phosphate (15-methyl-hexadecanoyl, iso-C17) + fa11coa, Iso-C17:0 CoA Isoheptadecanoyl-CoA → Coenzyme A + 1,2-diisoheptadecanoyl-sn-glycerol 3-phosphate (15-methyl-hexadecanoyl, iso-C17) | cytosol | 2.3.1.51 | g.25560.CDS.1410 | -
isoheptadecanoyl-phosphatidate cytidylyltransferase | CTP + proton + 1,2-diisoheptadecanoyl-sn-glycerol 3-phosphate (15-methyl-hexadecanoyl, iso-C17) → CDP-1,2-diisoheptadecanoylglycerol (15-methyl-hexadecanoyl, iso-C17) + Diphosphate | cytosol | 2.7.7.41 | g.25560.CDS.2281 | -
isoheptadecanoyl-CDPdiacylglycerolsn-glycerol-3-phosphate 3-phosphatidyltransferase | CDP-1,2-diisoheptadecanoylglycerol (15-methyl-hexadecanoyl, iso-C17) + Glycerol 3-phosphate → CMP + proton + Phosphatidylglycerophosphate (15-methyl-hexadecanoyl, iso-C17) | cytosol | 2.7.8.5 | g.25560.CDS.2148 | -
isoheptadecanoyl-Phosphatidylglycerophosphate phosphohydrolase | Water + Phosphatidylglycerophosphate (15-methyl-hexadecanoyl, iso-C17) → Phosphatidylglycerol (15-methyl-hexadecanoyl, iso-C17) + hydrogenphosphate | cytosol | 3.1.3.27 | - | -
isoheptadecanoyl-CDPdiacylglycerol-serine O-phosphatidyltransferase | CDP-1,2-diisoheptadecanoylglycerol (15-methyl-hexadecanoyl, iso-C17) + L-serine → CMP + proton + Phosphatidylserine (15-methyl-hexadecanoyl, iso-C17) | cytosol | 2.7.8.8 | - | -
isoheptadecanoyl-phosphatidylserine decarboxylase | proton + Phosphatidylserine (15-methyl-hexadecanoyl, iso-C17) → Carbon dioxide + Phosphatidylethanolamine (15-methyl-hexadecanoyl, iso-C17) | cytosol | 4.1.1.65 | - | -
isoheptadecanoyl-phosphatidic acid phosphatase | Water + 1,2-diisoheptadecanoyl-sn-glycerol 3-phosphate (15-methyl-hexadecanoyl, iso-C17) → 1,2-Diisoheptadecanoyl-sn-glycerol + hydrogenphosphate | cytosol | 3.1.3.4 | - | -
isoheptadecanoyl-Diacylglycerol kinase | 1,2-Diisoheptadecanoyl-sn-glycerol + ATP → ADP + proton + 1,2-diisoheptadecanoyl-sn-glycerol 3-phosphate (15-methyl-hexadecanoyl, iso-C17) | cytosol | 2.7.1.107 | g.25560.CDS.1204 | -
glycerol-3-phosphate cytidylyltransferase | CTP + Glycerol 3-phosphate + proton → CDPglycerol + Diphosphate | cytosol | 2.7.7.39 | g.25560.CDS.1924 or g.25560.CDS.219 | -
Glycerol-3-Phosphate Dehydrogenase (NAD) | Glycerol 3-phosphate + Nicotinamide adenine dinucleotide ⇌ Dihydroxyacetone phosphate + proton + Nicotinamide adenine dinucleotide - reduced | cytosol | 1.1.1.94 | g.25560.CDS.2000 or g.25560.CDS.2000 | -
Alkaline Phosphatase | Dihydroxyacetone phosphate + Water → glycerone + hydrogenphosphate | cytosol | 3.1.3.1 | g.25560.CDS.1165 or g.25560.CDS.711 | -
dihydroxyacetone kinase | ATP + glycerone → ADP + Dihydroxyacetone phosphate + proton | cytosol | 2.7.1.29 | g.25560.CDS.387 or g.25560.CDS.759 | -
glycerol-3-phosphate dehydrogenase (NADP) | Glycerol 3-phosphate + Nicotinamide adenine dinucleotide phosphate → Dihydroxyacetone phosphate + proton + Nicotinamide adenine dinucleotide phosphate - reduced | cytosol | 1.1.1.94 | g.25560.CDS.2000 or g.25560.CDS.2000 | -
glycerol-3-phosphate dehydrogenase (ubiquinone-8) | Glycerol 3-phosphate + Ubiquinone-8 → Dihydroxyacetone phosphate + Ubiquinol-8 | cytosol | 1.1.99.5 | g.25560.CDS.2444 or g.25560.CDS.2117 | -
glycerol-3-phosphate dehydrogenase (menaquinone-8) | Glycerol 3-phosphate + Menaquinone 8 → Dihydroxyacetone phosphate + Menaquinol 8 | cytosol | 1.1.99.5 | g.25560.CDS.2117 or g.25560.CDS.2444 | -
glycerol-3-phosphate dehydrogenase (demethylmenaquinone-8) | 2-Demethylmenaquinone 8 + Glycerol 3-phosphate → 2-Demethylmenaquinol 8 + Dihydroxyacetone phosphate | cytosol | 1.1.99.5 | g.25560.CDS.2117 or g.25560.CDS.2444 | -
glycerol 3 phosphate dehydrogenase FAD irreversible | Flavin adenine dinucleotide oxidized + Glycerol 3-phosphate → Dihydroxyacetone phosphate + Flavin adenine dinucleotide reduced | cytosol | - | g.25560.CDS.2444 or g.25560.CDS.2117 | -
Phosphatidylserine syntase (n-C18:0) | CDP-1,2-dioctadecanoylglycerol + L-serine → CMP + proton + phosphatidylserine (dioctadecanoyl, n-C18:0) | cytosol | 2.7.8.8 | - | -
Phosphatidylserine decarboxylase (n-C18:0) | proton + phosphatidylserine (dioctadecanoyl, n-C18:0) → Carbon dioxide + phosphatidylethanolamine (dioctadecanoyl, n-C18:0) | cytosol | 4.1.1.65 | - | -
anteisopentadecanoyl-UDP-glucosyltransferase (monoglucosyl) | 1,2-Dianteisopentadecanoyl-sn-glycerol + UDPglucose ⇌ proton + Monoglucosyl-1,2 dianteisopentadecanoylglycerol + UDP | cytosol | - | g.25560.CDS.1370 | -
anteisopentadecanoyl-UDP-glucosyltransferase (diglucosyl) | Monoglucosyl-1,2 dianteisopentadecanoylglycerol + UDPglucose ⇌ Diglucosyl-1,2 dianteisopentadecanoylglycerol + proton + UDP | cytosol | - | g.25560.CDS.1370 | -
apolipoprotein N acyl transferase | Acetyl-CoA + Water + 2,3,4,5-Tetrahydrodipicolinate ⇌ N Acetyl L 2 amino 6 oxopimelate + Coenzyme A | cytosol | 2.3.1.- | 1212545.3.1374.peg | -
diacylglycerol kinase (n-C12:0) | 1,2-Diacyl-sn-glycerol (didodecanoyl, n-C12:0) + ATP → ADP + proton + 1,2-didodecanoyl-sn-glycerol 3-phosphate | cytosol | 2.7.1.107 | g.25560.CDS.1204 | -
diacylglycerol kinase (n-C14:0) | 1,2-Diacyl-sn-glycerol (ditetradecanoyl, n-C14:0) + ATP → ADP + proton + 1,2-ditetradecanoyl-sn-glycerol 3-phosphate | cytosol | 2.7.1.107 | g.25560.CDS.1204 | -
diacylglycerol kinase (n-C14:1) | 1,2-Diacyl-sn-glycerol (ditetradec-7-enoyl, n-C14:1) + ATP → ADP + proton + 1,2-ditetradec-7-enoyl-sn-glycerol 3-phosphate | cytosol | 2.7.1.107 | g.25560.CDS.1204 | -
diacylglycerol kinase (n-C16:0) | 1,2-Diacyl-sn-glycerol (dihexadecanoyl, n-C16:0) + ATP → ADP + proton + 1,2-dihexadecanoyl-sn-glycerol 3-phosphate | cytosol | 2.7.1.107 | g.25560.CDS.1204 | -
diacylglycerol kinase (n-C16:1) | 1,2-Diacyl-sn-glycerol (dihexadec-9-enoyl, n-C16:1) + ATP → ADP + proton + 1,2-dihexadec-9-enoyl-sn-glycerol 3-phosphate | cytosol | 2.7.1.107 | g.25560.CDS.1204 | -
diacylglycerol kinase (n-C18:0) | 1,2-Diacyl-sn-glycerol (dioctadecanoyl, n-C18:0) + ATP → ADP + proton + 1,2-dioctadecanoyl-sn-glycerol 3-phosphate | cytosol | 2.7.1.107 | g.25560.CDS.1204 | -
diacylglycerol kinase (n-C18:1) | 1,2-Diacyl-sn-glycerol (dioctadec-11-enoyl, n-C18:1) + ATP → ADP + proton + 1,2-dioctadec-11-enoyl-sn-glycerol 3-phosphate | cytosol | 2.7.1.107 | g.25560.CDS.1204 | -
Glycerophosphodiester Phosphodiesterase (Glycerophosphocholine) | sn-Glycero-3-phosphocholine + Water → Choline + Glycerol 3-phosphate + proton | cytosol | 3.1.4.2, 3.1.4.46 | (g.25560.CDS.2342 or g.25560.CDS.1887) or g.25560.CDS.697 | -
Choline Kinase | ATP + Choline → ADP + choline phosphate(1-) + proton | cytosol | 2.7.1.32 | g.25560.CDS.2016 | -
anteisopentadecanoyl-Diacylglycerol kinase | 1,2-Dianteisopentadecanoyl-sn-glycerol + ATP → ADP + proton + 1,2-dianteisopentadecanoyl-sn-glycerol 3-phosphate (12-methyl-tetradecanoyl, anteiso-C15) | cytosol | 2.7.1.107 | g.25560.CDS.1204 | -
isohexadecanoyl-Diacylglycerol kinase | 1,2-Diisohexadecanoyl-sn-glycerol + ATP → ADP + proton + 1,2-diisohexadecanoyl-sn-glycerol 3-phosphate (14-methyl-pentadecanoyl, iso-C16) | cytosol | 2.7.1.107 | g.25560.CDS.1204 | -
isopentadecanoyl-Diacylglycerol kinase | 1,2-Diisopentadecanoyl-sn-glycerol + ATP → ADP + proton + 1,2-diisopentadecanoyl-sn-glycerol 3-phosphate (13-methyl-tetradecanoyl, iso-C15) | cytosol | 2.7.1.107 | g.25560.CDS.1204 | -
isotetradecanoyl-Diacylglycerol kinase | 1,2-Diisotetradecanoyl-sn-glycerol + ATP → ADP + proton + 1,2-diisotetradecanoyl-sn-glycerol 3-phosphate (12-methyl-tridecanoyl, iso-C14) | cytosol | 2.7.1.107 | g.25560.CDS.1204 | -
Lysophospholipase L1 (2-acylglycerophosphoethanolamine, n-C12:0) | 1-Acyl-sn-glycero-3-phosphoethanolamine (n-C12:0) + Water → laurate + sn-Glycero-3-phosphoethanolamine + proton | cytosol | 3.1.1.5 | g.25560.CDS.2010 or g.25560.CDS.1684 | -
Glycerophosphodiester phosphodiesterase (Glycerophosphoethanolamine) | sn-Glycero-3-phosphoethanolamine + Water → Ethanolamine + Glycerol 3-phosphate + proton | cytosol | 3.1.4.46 | (g.25560.CDS.2342 or g.25560.CDS.1887) or g.25560.CDS.697 | -
Lysophospholipase L1 (2-acylglycerophosphoethanolamine, n-C14:0) | 1-Acyl-sn-glycero-3-phosphoethanolamine (n-C14:0) + Water → sn-Glycero-3-phosphoethanolamine + proton + tetradecanoate (n-C14:0) | cytosol | 3.1.1.5 | g.25560.CDS.1684 or g.25560.CDS.2010 | -
Lysophospholipase L1 (2-acylglycerophosphoethanolamine, n-C14:1) | 1-Acyl-sn-glycero-3-phosphoethanolamine (n-C14:1) + Water → sn-Glycero-3-phosphoethanolamine + proton + tetradecenoate (n-C14:1) | cytosol | 3.1.1.5 | g.25560.CDS.1684 or g.25560.CDS.2010 | -
Lysophospholipase L1 (2-acylglycerophosphoethanolamine, n-C16:0) | 1-Acyl-sn-glycero-3-phosphoethanolamine (n-C16:0) + Water → sn-Glycero-3-phosphoethanolamine + proton + Hexadecanoate (n-C16:0) | cytosol | 3.1.1.5 | g.25560.CDS.1684 or g.25560.CDS.2010 | -
Lysophospholipase L1 (2-acylglycerophosphoethanolamine, n-C16:1) | 1-Acyl-sn-glycero-3-phosphoethanolamine (n-C16:1) + Water → sn-Glycero-3-phosphoethanolamine + proton + Hexadecenoate (n-C16:1) | cytosol | 3.1.1.5 | g.25560.CDS.1684 or g.25560.CDS.2010 | -
Lysophospholipase L1 (2-acylglycerophosphoethanolamine, n-C18:0) | 1-Acyl-sn-glycero-3-phosphoethanolamine (n-C18:0) + Water → sn-Glycero-3-phosphoethanolamine + proton + octadecanoate (n-C18:0) | cytosol | 3.1.1.5 | g.25560.CDS.1684 or g.25560.CDS.2010 | -
Lysophospholipase L1 (2-acylglycerophosphoethanolamine, n-C18:1) | 1-Acyl-sn-glycero-3-phosphoethanolamine (n-C18:1) + Water → sn-Glycero-3-phosphoethanolamine + proton + octadecenoate (n-C18:1) | cytosol | 3.1.1.5 | g.25560.CDS.2010 or g.25560.CDS.1684 | -
Lysophospholipase L1 (2-acylglycerophosphoglycerol, n-C12:0) | 1-Acyl-sn-glycero-3-phosphoglycerol (n-C12:0) + Water → laurate + Glycerophosphoglycerol + proton | cytosol | 3.1.1.5 | g.25560.CDS.2010 or g.25560.CDS.1684 | -
Glycerophosphodiester phosphodiesterase (Glycerophosphoglycerol) | Glycerophosphoglycerol + Water → Glycerol 3-phosphate + Glycerol + proton | cytosol | 3.1.4.46 | (g.25560.CDS.1887 or g.25560.CDS.2342) or g.25560.CDS.697 | -
Lysophospholipase L1 (2-acylglycerophosphoglycerol, n-C14:0) | 1-Acyl-sn-glycero-3-phosphoglycerol (n-C14:0) + Water → Glycerophosphoglycerol + proton + tetradecanoate (n-C14:0) | cytosol | 3.1.1.5 | g.25560.CDS.2010 or g.25560.CDS.1684 | -
Lysophospholipase L1 (2-acylglycerophosphoglycerol, n-C14:1) | 1-Acyl-sn-glycero-3-phosphoglycerol (n-C14:1) + Water → Glycerophosphoglycerol + proton + tetradecenoate (n-C14:1) | cytosol | 3.1.1.5 | g.25560.CDS.1684 or g.25560.CDS.2010 | -
Lysophospholipase L1 (2-acylglycerophosphoglycerol, n-C16:0) | 1-Acyl-sn-glycero-3-phosphoglycerol (n-C16:0) + Water → Glycerophosphoglycerol + proton + Hexadecanoate (n-C16:0) | cytosol | 3.1.1.5 | g.25560.CDS.1684 or g.25560.CDS.2010 | -
Lysophospholipase L1 (2-acylglycerophosphoglycerol, n-C16:1) | 1-Acyl-sn-glycero-3-phosphoglycerol (n-C16:1) + Water → Glycerophosphoglycerol + proton + Hexadecenoate (n-C16:1) | cytosol | 3.1.1.5 | g.25560.CDS.1684 or g.25560.CDS.2010 | -
Lysophospholipase L1 (2-acylglycerophosphoglycerol, n-C18:0) | 1-Acyl-sn-glycero-3-phosphoglycerol (n-C18:0) + Water → Glycerophosphoglycerol + proton + octadecanoate (n-C18:0) | cytosol | 3.1.1.5 | g.25560.CDS.2010 or g.25560.CDS.1684 | -
Lysophospholipase L1 (2-acylglycerophosphoglycerol, n-C18:1) | 1-Acyl-sn-glycero-3-phosphoglycerol (n-C18:1) + Water → Glycerophosphoglycerol + proton + octadecenoate (n-C18:1) | cytosol | 3.1.1.5 | g.25560.CDS.1684 or g.25560.CDS.2010 | -
Lysophospholipase L2 (2-acylglycerophosphotidate, n-C12:0) | 2-dodecanoyl-sn-glycerol 3-phosphate + Water → laurate + Glycerol 3-phosphate + 2 proton | cytosol | 3.1.1.5 | g.25560.CDS.1684 or g.25560.CDS.2010 | -
Lysophospholipase L2 (2-acylglycerophosphotidate, n-C14:0) | 2-tetradecanoyl-sn-glycerol 3-phosphate + Water → Glycerol 3-phosphate + 2 proton + tetradecanoate (n-C14:0) | cytosol | 3.1.1.5 | g.25560.CDS.1684 or g.25560.CDS.2010 | -
Lysophospholipase L2 (2-acylglycerophosphotidate, n-C14:1) | 2-tetradec-7-enoyl-sn-glycerol 3-phosphate + Water → Glycerol 3-phosphate + 2 proton + tetradecenoate (n-C14:1) | cytosol | 3.1.1.5 | g.25560.CDS.1684 or g.25560.CDS.2010 | -
Lysophospholipase L2 (2-acylglycerophosphotidate, n-C16:0) | 2-hexadecanoyl-sn-glycerol 3-phosphate + Water → Glycerol 3-phosphate + 2 proton + Hexadecanoate (n-C16:0) | cytosol | 3.1.1.5 | g.25560.CDS.2010 or g.25560.CDS.1684 | -
Lysophospholipase L2 (2-acylglycerophosphotidate, n-C16:1) | 2-hexadec-9-enoyl-sn-glycerol 3-phosphate + Water → Glycerol 3-phosphate + 2 proton + Hexadecenoate (n-C16:1) | cytosol | 3.1.1.5 | g.25560.CDS.1684 or g.25560.CDS.2010 | -
Lysophospholipase L2 (2-acylglycerophosphotidate, n-C18:0) | 2-octadecanoyl-sn-glycerol 3-phosphate + Water → Glycerol 3-phosphate + 2 proton + octadecanoate (n-C18:0) | cytosol | 3.1.1.5 | g.25560.CDS.2010 or g.25560.CDS.1684 | -
Lysophospholipase L2 (2-acylglycerophosphotidate, n-C18:1) | 2-octadec-11-enoyl-sn-glycerol 3-phosphate + Water → Glycerol 3-phosphate + 2 proton + octadecenoate (n-C18:1) | cytosol | 3.1.1.5 | g.25560.CDS.1684 or g.25560.CDS.2010 | -
Lysophospholipase L2 (2-acylglycerophosphoethanolamine, n-C12:0) | 2-Acyl-sn-glycero-3-phosphoethanolamine (n-C12:0) + Water → laurate + sn-Glycero-3-phosphoethanolamine + proton | cytosol | 3.1.1.5 | g.25560.CDS.1684 or g.25560.CDS.2010 | -
Lysophospholipase L2 (2-acylglycerophosphoethanolamine, n-C14:0) | 2-Acyl-sn-glycero-3-phosphoethanolamine (n-C14:0) + Water → sn-Glycero-3-phosphoethanolamine + proton + tetradecanoate (n-C14:0) | cytosol | 3.1.1.5 | g.25560.CDS.2010 or g.25560.CDS.1684 | -
Lysophospholipase L2 (2-acylglycerophosphoethanolamine, n-C14:1) | 2-Acyl-sn-glycero-3-phosphoethanolamine (n-C14:1) + Water → sn-Glycero-3-phosphoethanolamine + proton + tetradecenoate (n-C14:1) | cytosol | 3.1.1.5 | g.25560.CDS.1684 or g.25560.CDS.2010 | -
Lysophospholipase L2 (2-acylglycerophosphoethanolamine, n-C16:0) | 2-Acyl-sn-glycero-3-phosphoethanolamine (n-C16:0) + Water → sn-Glycero-3-phosphoethanolamine + proton + Hexadecanoate (n-C16:0) | cytosol | 3.1.1.5 | g.25560.CDS.1684 or g.25560.CDS.2010 | -
Lysophospholipase L2 (2-acylglycerophosphoethanolamine, n-C16:1) | 2-Acyl-sn-glycero-3-phosphoethanolamine (n-C16:1) + Water → sn-Glycero-3-phosphoethanolamine + proton + Hexadecenoate (n-C16:1) | cytosol | 3.1.1.5 | g.25560.CDS.1684 or g.25560.CDS.2010 | -
Lysophospholipase L2 (2-acylglycerophosphoethanolamine, n-C18:0) | 2-Acyl-sn-glycero-3-phosphoethanolamine (n-C18:0) + Water → sn-Glycero-3-phosphoethanolamine + proton + octadecanoate (n-C18:0) | cytosol | 3.1.1.5 | g.25560.CDS.2010 or g.25560.CDS.1684 | -
Lysophospholipase L2 (2-acylglycerophosphoethanolamine, n-C18:1) | 2-Acyl-sn-glycero-3-phosphoethanolamine (n-C18:1) + Water → sn-Glycero-3-phosphoethanolamine + proton + octadecenoate (n-C18:1) | cytosol | 3.1.1.5 | g.25560.CDS.1684 or g.25560.CDS.2010 | -
Lysophospholipase L2 (2-acylglycerophosphoglycerol, n-C12:0) | 2-Acyl-sn-glycero-3-phosphoglycerol (n-C12:0) + Water → laurate + Glycerophosphoglycerol + proton | cytosol | 3.1.1.5 | g.25560.CDS.1684 or g.25560.CDS.2010 | -
Lysophospholipase L2 (2-acylglycerophosphoglycerol, n-C14:0) | 2-Acyl-sn-glycero-3-phosphoglycerol (n-C14:0) + Water → Glycerophosphoglycerol + proton + tetradecanoate (n-C14:0) | cytosol | 3.1.1.5 | g.25560.CDS.2010 or g.25560.CDS.1684 | -
Lysophospholipase L2 (2-acylglycerophosphoglycerol, n-C14:1) | 2-Acyl-sn-glycero-3-phosphoglycerol (n-C14:1) + Water → Glycerophosphoglycerol + proton + tetradecenoate (n-C14:1) | cytosol | 3.1.1.5 | g.25560.CDS.1684 or g.25560.CDS.2010 | -
Lysophospholipase L2 (2-acylglycerophosphoglycerol, n-C16:0) | 2-Acyl-sn-glycero-3-phosphoglycerol (n-C16:0) + Water → Glycerophosphoglycerol + proton + Hexadecanoate (n-C16:0) | cytosol | 3.1.1.5 | g.25560.CDS.1684 or g.25560.CDS.2010 | -
Lysophospholipase L2 (2-acylglycerophosphoglycerol, n-C16:1) | 2-Acyl-sn-glycero-3-phosphoglycerol (n-C16:1) + Water → Glycerophosphoglycerol + proton + Hexadecenoate (n-C16:1) | cytosol | 3.1.1.5 | g.25560.CDS.2010 or g.25560.CDS.1684 | -
Lysophospholipase L2 (2-acylglycerophosphoglycerol, n-C18:0) | 2-Acyl-sn-glycero-3-phosphoglycerol (n-C18:0) + Water → Glycerophosphoglycerol + proton + octadecanoate (n-C18:0) | cytosol | 3.1.1.5 | g.25560.CDS.1684 or g.25560.CDS.2010 | -
Lysophospholipase L2 (2-acylglycerophosphoglycerol, n-C18:1) | 2-Acyl-sn-glycero-3-phosphoglycerol (n-C18:1) + Water → Glycerophosphoglycerol + proton + octadecenoate (n-C18:1) | cytosol | 3.1.1.5 | g.25560.CDS.2010 or g.25560.CDS.1684 | -
Phosphoethanolamine Cytidyltransferase | CTP + O-phosphonatoethanaminium(1-) + proton → CDP-ethanolamine(1-) + Diphosphate | cytosol | 2.7.7.14 | g.25560.CDS.1551 | -

Subsystem: Glycerophospholipid metabolism